Organism: Paenibacillus swuensis. Proteins placed by automatic annotation (unreviewed entries).

Member: glucose-6-phosphate isomerase (EC 5.3.1.9). Genes: pgi (SY83_08720, A0A172THK4)
  alpha-D-glucose 6-phosphate = beta-D-fructose 6-phosphate [RHEA:11816]
Member: triose-phosphate isomerase (EC 5.3.1.1). Genes: tpiA (SY83_11875, A0A172TJ23)
  D-glyceraldehyde 3-phosphate = dihydroxyacetone phosphate [RHEA:18585]

Pathway: gluconeogenesis (carbohydrate biosynthesis) in Paenibacillus swuensis.
